# DNA replication - Falco rusticolus (gyrfalcon)
KEGG pathway frs03030
Organism: Falco rusticolus (gyrfalcon) (Eukaryotes > Animals > Birds > Falconiformes)
Derived from the reference map by orthology, which does not show that the pathway is active here.
Only part of this genome's gene assignments is listed here.
Class: Genetic Information Processing > Replication and repair

Genes:
* MCM5 (119149149): DNA replication licensing factor MCM5 [K02209; EC 5.6.2.3]
* MCM4 (119144888): DNA replication licensing factor MCM4 [K02212; EC 5.6.2.3]
* POLA1 (119143152): DNA polymerase alpha subunit A [K02320; EC 2.7.7.7]
* POLE (119154198): DNA polymerase epsilon subunit 1 [K02324; EC 2.7.7.7]
* POLE2 (119150766): DNA polymerase epsilon subunit 2 [K02325; EC 2.7.7.7]
* POLE3 (119153276): DNA polymerase epsilon subunit 3 [K02326; EC 2.7.7.7]
* POLD2 (119140353): DNA polymerase delta subunit 2 [K02328]
* MCM2 (119147184): DNA replication licensing factor MCM2 [K02540; EC 5.6.2.3]
* MCM3 (119150287): DNA replication licensing factor MCM3 [K02541; EC 5.6.2.3]
* MCM6 (119152518): DNA replication licensing factor MCM6 [K02542; EC 5.6.2.3]
* PRIM1 (119140238): DNA primase small subunit [K02684; EC 2.7.7.102]
* RNASEH1 (119149744): ribonuclease HI [K03469; EC 3.1.26.4]
* POLD3 (119143108): DNA polymerase delta subunit 3 [K03504]
* POLE4 (119145846): DNA polymerase epsilon subunit 4 [K03506; EC 2.7.7.7]
* FEN1 (119154362): flap endonuclease-1 [K04799; EC 3.1.-.-]
* PCNA (119140268): proliferating cell nuclear antigen [K04802]
* RPA1 (119141797): replication factor A1 [K07466]
* RPA3 (119146048): replication factor A3 [K10740]
* DNA2 (119153720): DNA replication ATP-dependent helicase/nuclease Dna2 [K10742; EC 5.6.2.3, 3.1.-.-]
* RNASEH2A (119157042): ribonuclease H2 subunit A [K10743; EC 3.1.26.4]
* RNASEH2B (119142943): ribonuclease H2 subunit B [K10744]
* RFC1 (119149750): replication factor C subunit 1 [K10754]
* RFC2 (119142307): replication factor C subunit 2/4 [K10755]
* RFC4 (119156416): replication factor C subunit 2/4 [K10755]
* RFC3 (119143370): replication factor C subunit 3/5 [K10756]
* RFC5 (119147114): replication factor C subunit 3/5 [K10756]
